# Amino acid metabolism > biosynthesis > glutamate family > histidine > histidinol-phosphate phosphatase

Organism: Carpinus fangiana
Source: MapMan bin assignment (PLAZA 5.0)

Genes assigned to this bin (2):
- Cfa005049
- Cfa005052

Identifier: 4.1.1.2.8
Parent bin: Amino acid metabolism > biosynthesis > glutamate family > histidine
